One subsystem of EMBL GEMs Thermoactinomyces daqus H 18, a genome-scale metabolic model of Thermoactinomyces daqus H 18: 3 reactions and 4 genes.
The model file names no subsystems; reactions are grouped by the subsystem or pathway that their identifiers have in BiGG, VMH, KEGG or MetaCyc, so a group may be only a fragment of its pathway.

- ATP + CoA + Hexadecanoate (n-C16:0) → AMP + Palmitoyl-CoA (n-C16:0CoA) + Diphosphate in the cytosol. Fatty acid  CoA ligase  hexadecanoate (EC 6.2.1.3), encoded by WP_033101815.1 or WP_033102027.1 or WP_033102067.1 or WP_033102103.1.
- ATP + CoA + Hexadecenoate (n-C16:1) → AMP + Hexadecenoyl-CoA (n-C16:1CoA) + Diphosphate in the cytosol. Fatty acid  CoA ligase  hexadecenoate, encoded by WP_033101815.1 or WP_033102067.1 or WP_033102103.1.
- ATP + CoA + Octadecenoate (n-C18:1) → AMP + Octadecenoyl-CoA (n-C18:1CoA) + Diphosphate in the cytosol. Fatty acid  CoA ligase  octadecenoate, encoded by WP_033101815.1 or WP_033102067.1 or WP_033102103.1.

Subsystem: Fatty acid activation